# Galactose metabolism - Camelus bactrianus (Bactrian camel)
KEGG pathway cbai00052
Organism: Camelus bactrianus (Bactrian camel) (Eukaryotes > Animals > Mammals > Artiodactyla)
The steps and any description are KEGG's general ones. This genome's genes are matched to them by orthology.
Class: Metabolism > Carbohydrate metabolism

## Galactose degradation, Leloir pathway, galactose => alpha-D-glucose-1P (module M00632, complete in this genome)
1) D-Galactose <=> alpha-D-Galactose (R10619, EC 5.1.3.3). Catalysed by aldose 1-epimerase: GALM (105078980).
2) alpha-D-Galactose => alpha-D-Galactose 1-phosphate. ATP + alpha-D-Galactose <=> ADP + alpha-D-Galactose 1-phosphate (R01092, EC 2.7.1.6). Catalysed by galactokinase: GALK1 (105065642).
3) alpha-D-Galactose 1-phosphate + UDP-glucose <=> UDP-alpha-D-galactose + D-Glucose 1-phosphate. UDP-glucose + alpha-D-Galactose 1-phosphate <=> D-Glucose 1-phosphate + UDP-alpha-D-galactose (R00955, EC 2.7.7.12). Catalysed by UDPglucose--hexose-1-phosphate uridylyltransferase: GALT (105078768).
4) UDP-alpha-D-galactose <=> UDP-glucose. UDP-glucose <=> UDP-alpha-D-galactose (R00291, EC 5.1.3.2). Catalysed by UDP-glucose 4-epimerase: GALE (105070850).

## Further reactions
  D-Galactose <=> Galactitol. D-Galactose + NADH + H+ <=> Galactitol + NAD+ (R01093, EC 1.1.1.21). Catalysed by aldehyde reductase: AKR1B1 (105063065).
  D-Tagatose 6-phosphate <=> D-Tagatose 1,6-bisphosphate. D-Tagatose 6-phosphate + ATP <=> D-Tagatose 1,6-bisphosphate + ADP (R03236, EC 2.7.1.11). Catalysed by 6-phosphofructokinase 1: PFKP (105074478), PFKM (105076175), PFKL (105078014).
  D-Tagatose 6-phosphate <=> D-Tagatose 1,6-bisphosphate. CTP + D-Tagatose 6-phosphate <=> CDP + D-Tagatose 1,6-bisphosphate (R03237, EC 2.7.1.11). Catalysed by 6-phosphofructokinase 1: PFKP, PFKM, PFKL.
  D-Tagatose 6-phosphate <=> D-Tagatose 1,6-bisphosphate. UTP + D-Tagatose 6-phosphate <=> UDP + D-Tagatose 1,6-bisphosphate (R03238, EC 2.7.1.11). Catalysed by 6-phosphofructokinase 1: PFKP, PFKM, PFKL.
  D-Tagatose 6-phosphate <=> D-Tagatose 1,6-bisphosphate. ITP + D-Tagatose 6-phosphate <=> IDP + D-Tagatose 1,6-bisphosphate (R03239, EC 2.7.1.11). Catalysed by 6-phosphofructokinase 1: PFKP, PFKM, PFKL.
  D-Galactose <=> Galactitol. D-Galactose + NADPH + H+ <=> Galactitol + NADP+ (R01095, EC 1.1.1.21). Catalysed by aldehyde reductase: AKR1B1.
  UDP-alpha-D-galactose => Lactose. UDP-alpha-D-galactose + D-Glucose <=> UDP + Lactose (R00503, EC 2.4.1.22). Catalysed by alpha-lactalbumin: LALBA (105076182); beta-1,4-galactosyltransferase 1: B4GALT1 (105078745); beta-1,4-galactosyltransferase 2: B4GALT2 (105064116).
  Lactose => alpha-D-Glucose + D-Galactose. Lactose + H2O <=> alpha-D-Glucose + D-Galactose (R01678, EC 3.2.1.108, 3.2.1.23). Catalysed by lactase-phlorizin hydrolase: LCT (105083393); beta-galactosidase: GLB1 (105072686).
  alpha-D-Glucose <=> alpha-D-Glucose 6-phosphate. ATP + alpha-D-Glucose <=> ADP + alpha-D-Glucose 6-phosphate (R01786, EC 2.7.1.1, 2.7.1.2). Catalysed by hexokinase: HK3 (105062047), HK1 (105066353), HKDC1 (105066355), HK2 (105067752); glucokinase: GCK (105080693).
  alpha-D-Glucose 6-phosphate <=> alpha-D-Glucose. alpha-D-Glucose 6-phosphate + H2O <=> alpha-D-Glucose + Orthophosphate (R01788, EC 3.1.3.9). Catalysed by glucose-6-phosphatase: G6PC3 (105072558), G6PC1 (105080088), G6PC2 (105081978).
  alpha-D-Galactosyl-(1->3)-1D-myo-inositol <=> D-Galactose + myo-Inositol. alpha-D-Galactosyl-(1->3)-1D-myo-inositol + H2O <=> myo-Inositol + D-Galactose (R01194, EC 3.2.1.22). Catalysed by alpha-galactosidase: GLA (105080779).
  Raffinose => Sucrose. Raffinose + H2O <=> D-Galactose + Sucrose (R01103, EC 3.2.1.22). Catalysed by alpha-galactosidase: GLA.
  Sucrose => D-Glucose + D-Fructose. Sucrose + H2O <=> D-Fructose + D-Glucose (R00801, EC 3.2.1.10, 3.2.1.20, 3.2.1.48). Catalysed by sucrase-isomaltase: SI (105066664); maltase-glucoamylase: MGAM (105063006), 105063187; lysosomal alpha-glucosidase: GAA (105065582); neutral alpha-glucosidase C: GANC (105076937).
  Melibiose => D-Galactose + D-Glucose. Melibiose + H2O <=> D-Galactose + D-Glucose (R01101, EC 3.2.1.22). Catalysed by alpha-galactosidase: GLA.
  Stachyose => D-Galactose + Raffinose. Stachyose + H2O <=> Raffinose + D-Galactose (R03634, EC 3.2.1.22). Catalysed by alpha-galactosidase: GLA.
  D-Gal alpha 1->6D-Gal alpha 1->6D-Glucose => Melibiose + D-Galactose. D-Gal alpha 1->6D-Gal alpha 1->6D-Glucose + H2O <=> D-Galactose + Melibiose (R05549, EC 3.2.1.22). Catalysed by alpha-galactosidase: GLA.
  D-Glucose 1-phosphate <=> UDP-glucose. UTP + D-Glucose 1-phosphate <=> Diphosphate + UDP-glucose (R00289, EC 2.7.7.9). Catalysed by UTP--glucose-1-phosphate uridylyltransferase: UGP2 (105066548).
  D-Glucose 1-phosphate <=> alpha-D-Glucose 6-phosphate (R00959, EC 5.4.2.2). Catalysed by phosphoglucomutase: PGM1 (105064653); phosphoglucomutase / phosphopentomutase: PGM2 (105074965).
  3-beta-D-Galactosyl-sn-glycerol <=> Glycerol + D-Galactose. 3-beta-D-Galactosyl-sn-glycerol + H2O <=> D-Galactose + Glycerol (R01104, EC 3.2.1.22). Catalysed by alpha-galactosidase: GLA.
  Epimelibiose <=> D-Mannose + D-Galactose. Epimelibiose + H2O <=> D-Mannose + D-Galactose (R01329, EC 3.2.1.22). Catalysed by alpha-galactosidase: GLA.
  Melibiitol <=> D-Sorbitol + D-Galactose. Melibiitol + H2O <=> D-Sorbitol + D-Galactose (R02926, EC 3.2.1.22). Catalysed by alpha-galactosidase: GLA.

## Modules complete in this genome
  Galactose degradation, Leloir pathway, galactose => alpha-D-glucose-1P (M00632)
  UDP-Gal biosynthesis, Gal => UDP-Gal (M00554)
